L-arginine biosynthesis in Actinomyces urogenitalis DSM 15434

Class: Amino-acid biosynthesis. Proteins placed by automatic annotation (unreviewed entries).

Sub-pathway: N(2)-acetyl-L-ornithine from L-glutamate
Step 1 of 4: amino-acid N-acetyltransferase (EC 2.3.1.1); glutamate N-acetyltransferase (EC 2.3.1.35). Genes: argJ (HMPREF0058_1864, C0W7M0)
  L-glutamate + acetyl-CoA = N-acetyl-L-glutamate + CoA + H(+) [RHEA:24292]
  N(2)-acetyl-L-ornithine + L-glutamate = N-acetyl-L-glutamate + L-ornithine [RHEA:15349]
Step 2 of 4: acetylglutamate kinase (EC 2.7.2.8). Genes: argB (HMPREF0058_1865, C0W7M1)
  N-acetyl-L-glutamate + ATP = N-acetyl-L-glutamyl 5-phosphate + ADP [RHEA:14629]
Step 3 of 4: N-acetyl-gamma-glutamyl-phosphate reductase (EC 1.2.1.38). Genes: argC (HMPREF0058_1863, C0W7L9)
  N-acetyl-L-glutamate 5-semialdehyde + phosphate + NADP(+) = N-acetyl-L-glutamyl 5-phosphate + NADPH + H(+) [RHEA:21588]
Step 4 of 4: acetylornithine transaminase (EC 2.6.1.11). Genes: argD (HMPREF0058_1866, C0W7M2)
  N(2)-acetyl-L-ornithine + 2-oxoglutarate = N-acetyl-L-glutamate 5-semialdehyde + L-glutamate [RHEA:18049]

Sub-pathway: carbamoyl phosphate from bicarbonate
Step 1 of 1: carbamoyl-phosphate synthase (glutamine-hydrolyzing) (EC 6.3.5.5). Genes: carA (HMPREF0058_0467, C0W3M3)
  hydrogencarbonate + L-glutamine + 2 ATP + H2O = carbamoyl phosphate + L-glutamate + 2 ADP + phosphate + 2 H(+) [RHEA:18633]
  L-glutamine + H2O = L-glutamate + NH4(+) [RHEA:15889]
Step 1 of 1: carbamoyl-phosphate synthase (glutamine-hydrolyzing) (EC 6.3.5.5); carbamoyl-phosphate synthase (ammonia) (EC 6.3.4.16). Genes: carB (HMPREF0058_0466, C0W3M2)
  hydrogencarbonate + L-glutamine + 2 ATP + H2O = carbamoyl phosphate + L-glutamate + 2 ADP + phosphate + 2 H(+) [RHEA:18633]
  hydrogencarbonate + NH4(+) + 2 ATP = carbamoyl phosphate + 2 ADP + phosphate + 2 H(+) [RHEA:18029]

Sub-pathway: L-arginine from L-ornithine and carbamoyl phosphate
Step 2 of 3: argininosuccinate synthase (EC 6.3.4.5). Genes: argG (HMPREF0058_1868, C0W7M4)
  L-citrulline + L-aspartate + ATP = 2-(N(omega)-L-arginino)succinate + AMP + diphosphate + H(+) [RHEA:10932]
Step 3 of 3: argininosuccinate lyase (EC 4.3.2.1). Genes: argH (HMPREF0058_1870, C0W7M6)
  2-(N(omega)-L-arginino)succinate = fumarate + L-arginine [RHEA:24020]

Not placed at a step:
Other members. Genes: argR (HMPREF0058_1867, C0W7M3)
